Organism: Glycine max
Source: MapMan bin assignment (MapMan store resource 533)

Flowering (131):
AP1 AP1A BFT BZIP47 CEN1 CEN2 COL10 COL13 COL2a COL2B COL8 DT1 DT2 FLD FT1A FT1B FT2A FT2B FT3A FT3B FTL4 FULC FVE glyma.01g163500 glyma.02g069500
glyma.04g202000 glyma.11g080000 glyma.15g024000 LOC100306010 LOC100499997 LOC100527723 LOC100776162 LOC100776749 LOC100776797 LOC100778007 LOC100778931 LOC100779302 LOC100779453 LOC100779995 LOC100780237 LOC100780664 LOC100782635 LOC100782660 LOC100783045 LOC100783856 LOC100784496 LOC100784742 LOC100784969 LOC100785322 LOC100785340
LOC100786023 LOC100786066 LOC100786580 LOC100786792 LOC100787971 LOC100788427 LOC100788493 LOC100788528 LOC100789368 LOC100789855 LOC100791889 LOC100791963 LOC100793728 LOC100794429 LOC100794431 LOC100794565 LOC100795107 LOC100795861 LOC100796534 LOC100797819 LOC100798196 LOC100798390 LOC100798658 LOC100799901 LOC100800266
LOC100800408 LOC100801324 LOC100802205 LOC100803151 LOC100803833 LOC100804201 LOC100804810 LOC100805078 LOC100805253 LOC100805348 LOC100805812 LOC100805851 LOC100806633 LOC100806798 LOC100807768 LOC100807872 LOC100808237 LOC100808558 LOC100808695 LOC100809514 LOC100810203 LOC100810422 LOC100811049 LOC100811588 LOC100812951
LOC100813235 LOC100813520 LOC100814093 LOC100814611 LOC100814652 LOC100815814 LOC100816204 LOC100816569 LOC100817554 LOC100818363 LOC100818433 LOC100819009 LOC100819415 LOC100819605 LOC100819734 LOC100819745 LOC100820061 LOC100820188 LOC102661772 LOC102667912 LOC102668322 LOC102670057 MADS28 NMH7 PHR12
PHR26 PHR27 SEP1 SVPL TFL1.4 TFL1A

Gametogenesis (39):
- glyma.07g110700
- glyma.12g241400
- glyma.18g062700
- LOC100306328 (RWP-RK domain-containing protein)
- LOC100775754 (E3 ubiquitin-protein ligase RHF1A)
- LOC100777075 (E3 ubiquitin-protein ligase APD1)
- LOC100777141 (E3 ubiquitin-protein ligase APD2)
- LOC100780275 (E3 ubiquitin-protein ligase RHF2A)
- LOC100782238 (protein RKD1)
- LOC100784630 (chaperone protein dnaJ GFA2, mitochondrial)
- LOC100785684 (E3 ubiquitin-protein ligase RHF1A)
- LOC100788666 (protein RKD1)
- LOC100790134 (E3 ubiquitin-protein ligase RHF1A)
- LOC100791057 (E3 ubiquitin-protein ligase APD2)
- LOC100792631 (zinc finger protein ZAT3)
- LOC100793689 (probable transcription factor MYB58)
- LOC100794351 (uncharacterized LOC100794351)
- LOC100794488 (E3 ubiquitin-protein ligase APD1)
- LOC100797913 (protein GAMETE CELL DEFECTIVE 1, mitochondrial)
- LOC100799735 (chaperone protein dnaJ GFA2, mitochondrial)
- LOC100800419 (E3 ubiquitin-protein ligase RHF2A-like)
- LOC100802025 (E3 ubiquitin-protein ligase RHF2A)
- LOC100803582 (E3 ubiquitin-protein ligase RHF2A)
- LOC100804430 (protein GAMETE CELL DEFECTIVE 1, mitochondrial)
- LOC100804610 (probable helicase MAGATAMA 3)
- LOC100805384 (transcription factor DUO1)
- LOC100805449 (E3 ubiquitin-protein ligase RHF1A)
- LOC100810700 (protein RKD1)
- LOC100814908 (E3 ubiquitin-protein ligase RHF2A)
- LOC100815615 (protein RKD1)
- LOC100815834 (chaperone protein dnaJ GFA2, mitochondrial)
- LOC100819110 (E3 ubiquitin-protein ligase RHF2A)
- LOC100819943 (chaperone protein dnaJ GFA2, mitochondrial)
- LOC102661544 (uncharacterized LOC102661544)
- LOC102665516 (zinc finger protein ZAT3)
- LOC102667394 (protein RKD4)
- LOC102667519 (protein RKD5)
- LOC102670540 (protein RKD4)
- LOC113001653 (protein RKD5)

Fertilization (28):
- glyma.05g187500
- glyma.08g145800
- glyma.09g081400
- glyma.10g223600
- glyma.17g081000
- glyma.u023400
- LOC100780855 (MLO-like protein 9)
- LOC100786794 (protein GAMETE EXPRESSED 2)
- LOC100786840 (MLO-like protein 10)
- LOC100788020 (MLO-like protein 10)
- LOC100790155 (MLO-like protein 10)
- LOC100792191 (protein GAMETE EXPRESSED 1)
- LOC100794070 (protein HAPLESS 2)
- LOC100801164 (egg cell-secreted protein 1.1)
- LOC100802901 (protein DMP9)
- LOC100806037 (protein GAMETE EXPRESSED 2)
- LOC100806096 (protein DMP9)
- LOC100809512 (MLO-like protein 9)
- LOC100814301 (protein GAMETE EXPRESSED 1)
- LOC100814443 (MLO-like protein 10)
- LOC100814482 (protein GAMETE EXPRESSED 1)
- LOC100817912 (protein GAMETE EXPRESSED 3)
- LOC100818339 (protein HAPLESS 2)
- LOC100818993 (protein GAMETE EXPRESSED 3)
- LOC102664760 (egg cell-secreted protein 1.1)
- LOC102667984 (egg cell-secreted protein 1.3)
- LOC102670118 (egg cell-secreted protein 1.1)
- LOC102670289 (egg cell-secreted protein 1.1)

Embryogenesis (6):
glyma.07g085400, glyma.09g276500, LOC100777173, LOC100795092, LOC100808064, LOC100818556

Endosperm formation (4):
- LOC100305576 (omega-hydroxypalmitate O-feruloyl transferase)
- LOC100499712 (omega-hydroxypalmitate O-feruloyl transferase)
- LOC100780971 (omega-hydroxypalmitate O-feruloyl transferase)
- LOC100805510 (fatty alcohol:caffeoyl-CoA acyltransferase)

Seed maturation (8):
- ABI3-1 (B3 domain-containing transcription factor ABI3)
- ABI3-2 (B3 domain-containing transcription factor ABI3)
- LEC1-A (transcription factor LEC1-A)
- LEC1-B (nuclear transcription factor Y subunit B-6-like)
- LOC100783961 (B3 domain-containing transcription factor FUS3)
- LOC100811633 (nuclear transcription factor Y subunit B-6)
- LOC100813055 (B3 domain-containing transcription factor FUS3)
- LOC547959 (nuclear transcription factor Y subunit B-6)

MapMan bin: Plant reproduction
Identifier: 28
Child terms with annotated genes: Plant reproduction > flowering (131); Plant reproduction > gametogenesis (39); Plant reproduction > fertilization (28); Plant reproduction > embryogenesis (6); Plant reproduction > endosperm formation (4); Plant reproduction > seed maturation (8)
